L-valine biosynthesis in Candidatus Halobonum tyrrellensis G22

Class: Amino-acid biosynthesis. Proteins placed by automatic annotation (unreviewed entries).

Sub-pathway: L-valine from pyruvate
Step 1 of 4: acetolactate synthase (EC 2.2.1.6). Genes: K933_06198 (V4HFY3)
  2 pyruvate + H(+) = (2S)-2-acetolactate + CO2 [RHEA:25249]
Step 2 of 4: ketol-acid reductoisomerase (NADP(+)) (EC 1.1.1.86); ketol-acid reductoisomerase [NAD(P)(+)] (EC 1.1.1.383); ketol-acid reductoisomerase (NAD(+)) (EC 1.1.1.382). Genes: ilvC (K933_06188, V4GV45)
  (2R)-2,3-dihydroxy-3-methylbutanoate + NADP(+) = (2S)-2-acetolactate + NADPH + H(+) [RHEA:22068]
  (2R,3R)-2,3-dihydroxy-3-methylpentanoate + NADP(+) = (S)-2-ethyl-2-hydroxy-3-oxobutanoate + NADPH + H(+) [RHEA:13493]
  (2R)-2,3-dihydroxy-3-methylbutanoate + NAD(+) = (2S)-2-acetolactate + NADH + H(+) [RHEA:30627]
Step 3 of 4: dihydroxy-acid dehydratase (EC 4.2.1.9). Genes: ilvD (K933_09861, V4HK08)
  (2R,3R)-2,3-dihydroxy-3-methylpentanoate = (S)-3-methyl-2-oxopentanoate + H2O [RHEA:27694]
  (2R)-2,3-dihydroxy-3-methylbutanoate = 3-methyl-2-oxobutanoate + H2O [RHEA:24809]
Step 4 of 4: branched-chain-amino-acid transaminase (EC 2.6.1.42). Genes: ilvE (K933_04496, V4J1C2)
  L-leucine + 2-oxoglutarate = 4-methyl-2-oxopentanoate + L-glutamate [RHEA:18321]
  L-valine + 2-oxoglutarate = 3-methyl-2-oxobutanoate + L-glutamate [RHEA:24813]
  L-isoleucine + 2-oxoglutarate = (S)-3-methyl-2-oxopentanoate + L-glutamate [RHEA:24801]

Not placed at a step:
Other members. Genes: K933_06193 (V4J0M0)
